AGORA2 Murimonas intestini DSM 26524, a genome-scale metabolic model of Murimonas intestini DSM 26524: subsystems with one or two reactions
Reactions are grouped by the subsystem they have in other AGORA2 strains.

1. 4-Nitrophenyl phosphate phosphohydrolase, EC 3.1.3.1, 3.1.3.2, 3.1.3.41
   4-nitrophenyl phosphate(2-) + H2O => H+ + phosphate + 4-Hydroxynitrobenzene, p-Nitrophenol  (cytoplasm)
   Genes: C7383_RS21585
Subsystem: Aminobenzoate degradation

1. Acetyl Coenzyme A Acp Transacylase, EC 2.3.1.38
   acyl carrier protein + Acetyl-CoA <=> Acetyl-ACP + CoA  (cytoplasm)
   Genes: unknown gene and C7383_RS11485
2. Malonyl Coenzyme A-Acp Transacylase, EC 2.3.1.85
   acyl carrier protein + Malonyl-CoA <=> CoA + Malonyl-[acyl-carrier protein]  (cytoplasm)
   Genes: C7383_RS11475
Subsystem: Fatty acid oxidation

1. 2 aminoethylphosphonate pyruvate transaminase, EC 2.6.1.37
   (2-Aminoethyl)phosphonate + Pyruvate => L-alanine + Phosphonoacetaldehyde  (cytoplasm)
   Genes: C7383_RS07895
Subsystem: Phosphonate and phosphinate metabolism

1. Alanyl Aminopeptidase (Cys-Gly), EC 3.4.11.1, 3.4.11.2, 3.4.11.23, 3.4.13.-, 3.4.13.18
   L-cysteinylglycine + H2O => L-cysteine + Glycine  (cytoplasm)
   Genes: C7383_RS05745 or C7383_RS19630 or C7383_RS10135 or C7383_RS07455 or C7383_RS14365 or C7383_RS22895 or C7383_RS22895
2. Gamma-glutamyltransferase, EC 2.3.2.2
   L-cysteinylglycine + L-glutamate => Reduced glutathione + H2O  (cytoplasm)
Subsystem: Glutathione metabolism

1. L-ascorbate 6-phosphate lactonase, EC 3.1.1.-
   L-ascorbate-6-phosphate + H2O => 3-keto-L-gulonate-6-phosphate + H+  (cytoplasm)
   Genes: C7383_RS23325
Subsystem: Ascorbate and aldarate metabolism

1. biotin-carboxyl-carrier-protein:carbon-dioxide ligase (ADP-forming)
   Holocarboxylase (biotin covalent bound to Lys residue of apoC) + ATP + Bicarbonate => ADP + Carboxybiotin-carboxyl-carrier protein + H+ + phosphate  (cytoplasm)
   Genes: (C7383_RS00580 or C7383_RS11490) and (C7383_RS11500 or C7383_RS00585) and unknown gene and C7383_RS19010
Subsystem: Biotin metabolism

1. Glucose-1-Phosphate Thymidylyltransferase, EC 2.7.7.24
   dTTP + D-Glucose 1-phosphate + H+ => dTDP-glucose(2-) + Diphosphate  (cytoplasm)
   Genes: C7383_RS00220
2. DTDPglucose 4, 6-Dehydratase, EC 4.2.1.46
   dTDP-glucose(2-) => dTDP-4-dehydro-6-deoxy-alpha-D-glucose(2-) + H2O  (cytoplasm)
   Genes: C7383_RS23755 or C7383_RS00215 or C7383_RS16595
Subsystem: Nucleotide sugar metabolism

1. Glucosyltransferase IV, reversible, EC 2.4.1.-
   phosphate + Sucrose <=> D-Fructose + D-Glucose 1-phosphate  (cytoplasm)
   Genes: C7383_RS22425
2. dTDP-4-dehydrorhamnose reductase, reversible, EC 1.1.1.133
   dTDP-4-dehydro-6-deoxy-L-mannose(2-) + H+ + NADPH <=> dTDP-L-rhamnose + NADP+  (cytoplasm)
   Genes: C7383_RS22085
Subsystem: Lipopolysaccharide biosynthesis

1. glutamyl-tRNA reductase, EC 1.2.1.70
   L-Glutamyl-tRNA(Glu) + H+ + NADPH => L-Glutamate 1-semialdehyde + NADP+ + tRNA (Glu)  (cytoplasm)
   Genes: C7383_RS21930
2. Glutamyl-tRNA synthetase, EC 6.1.1.17
   ATP + L-glutamate + tRNA (Glu) => AMP + L-Glutamyl-tRNA(Glu) + Diphosphate  (cytoplasm)
   Genes: C7383_RS11520
Subsystem: tRNA Charging

1. GTP Cyclohydrolase I, EC 3.5.4.16
   GTP + H2O => 7,8-dihydroneopterin 3-triphosphate(4-) + Formate + H+  (cytoplasm)
   Genes: C7383_RS00470
Subsystem: Tetrahydrobiopterin metabolism

1. Carboxylic Acid Dissociation, EC 4.2.1.1
   CO2 + H2O <=> H+ + Bicarbonate  (cytoplasm)
Subsystem: Miscellaneous

1. isochorismatase, EC 3.3.2.1
   H2O + Isochorismate => 2,3-Dihydro-2,3-dihydroxybenzoate + Pyruvate  (cytoplasm)
   Genes: C7383_RS24080
2. Isochorismate pyruvate-lyase (salicylate-forming), EC 4.1.99.-
   Isochorismate => Pyruvate + Salicylic acid, o-Hydroxybenzoic acid  (cytoplasm)
   Genes: C7383_RS19480
Subsystem: Biosynthesis of siderophore group nonribosomal peptides

1. Isopentenyl-Diphosphate D-Isomerase, EC 5.3.3.2
   Isopentenyl diphosphate <=> Dimethylallyl diphosphate  (cytoplasm)
   Genes: C7383_RS01095
Subsystem: Squalene and cholesterol synthesis

1. Spore photoproduct lyase (EC 4.1.99.-)
   2-Methylnaphthalene + Fumarate => Naphthyl-2-methyl-succinic acid  (cytoplasm)
   Genes: C7383_RS19480
2. Acetyl-CoA:acetoacetyl-CoA transferase, alpha subunit (EC 2.8.3.8), EC 2.8.3.-
   Naphthyl-2-methyl-succinic acid + Succinyl-CoA <=> Naphthyl-2-methyl-succinyl-CoA + Succinate  (cytoplasm)
   Genes: unknown gene and C7383_RS05635
Subsystem: Naphthalene degradation

1. phosphonoacetaldehyde hydrolase, EC 3.11.1.1
   H2O + Phosphonoacetaldehyde => Acetaldehyde + phosphate  (cytoplasm)
   Genes: C7383_RS07900
Subsystem: Aminophosphonate metabolism

1. Inorganic Diphosphatase, EC 3.6.1.1
   H2O + Diphosphate => H+ + 2 phosphate  (cytoplasm)
   Genes: C7383_RS18425
Subsystem: Oxidative phosphorylation

1. Peptide-methionine thioredoxin-disulfide S-oxidoreductase
   H2O + Peptide-L-methionine + Oxidized thioredoxin <=> Peptide-L-methionine (R)-S-oxide + Reduced thioredoxin  (cytoplasm)
   Genes: C7383_RS15580
Subsystem: Others

1. Thioredoxin reductase (EC 1.8.1.9)
   H+ + NADPH + Oxidized thioredoxin <=> NADP+ + Reduced thioredoxin  (cytoplasm)
   Genes: C7383_RS11960 or C7383_RS22305
Subsystem: Sulfur metabolism